L-methionine biosynthesis via de novo pathway in Paramesorhizobium salinisoli

Class: Amino-acid biosynthesis. Proteins placed by automatic annotation (unreviewed entries).

Sub-pathway: L-homocysteine from O-succinyl-L-homoserine
Step 1 of 1. Genes: metZ (DUT91_04135, A0A368K626)
  O-succinyl-L-homoserine + hydrogen sulfide = L-homocysteine + succinate [RHEA:27826]

Sub-pathway: L-homoserine from L-aspartate
Step 1 of 3: aspartate kinase (EC 2.7.2.4). Genes: DUT91_19040 (A0A368JZB5)
  L-aspartate + ATP = 4-phospho-L-aspartate + ADP [RHEA:23776]
Step 2 of 3: aspartate-semialdehyde dehydrogenase (EC 1.2.1.11). Genes: asd (DUT91_18930, A0A368K3A3)
  L-aspartate 4-semialdehyde + phosphate + NADP(+) = 4-phospho-L-aspartate + NADPH + H(+) [RHEA:24284]

Sub-pathway: L-methionine from L-homocysteine (MetH route)
Step 1 of 1: methionine synthase (EC 2.1.1.13). Genes: DUT91_05185 (A0A368K8W0)
  (6S)-5-methyl-5,6,7,8-tetrahydrofolate + L-homocysteine = (6S)-5,6,7,8-tetrahydrofolate + L-methionine [RHEA:11172]

Sub-pathway: O-acetyl-L-homoserine from L-homoserine
Step 1 of 1: homoserine O-acetyltransferase (EC 2.3.1.31). Genes: metAA (DUT91_18725, A0A368K291)
  L-homoserine + acetyl-CoA = O-acetyl-L-homoserine + CoA [RHEA:13701]

Not placed at a step:
Other members. Genes: DUT91_07860 (A0A368K4A6), DUT91_07440 (A0A368K4J8)
